Fatty acid biosynthesis in Paenibacillus popilliae ATCC 14706

Class: Lipid metabolism. Proteins placed by automatic annotation (unreviewed entries).

Member: beta-ketoacyl-[acyl-carrier-protein] synthase III (EC 2.3.1.180); branched-chain beta-ketoacyl-[acyl-carrier-protein] synthase (EC 2.3.1.300). Genes: fabH (PPOP_3768, M9M5F6)
  malonyl-[ACP] + acetyl-CoA + H(+) = 3-oxobutanoyl-[ACP] + CO2 + CoA [RHEA:12080]
  2-methylpropanoyl-CoA + malonyl-[ACP] + H(+) = 4-methyl-3-oxopentanoyl-[ACP] + CO2 + CoA [RHEA:42268]
  3-methylbutanoyl-CoA + malonyl-[ACP] + H(+) = 5-methyl-3-oxohexanoyl-[ACP] + CO2 + CoA [RHEA:42272]
  (2S)-2-methylbutanoyl-CoA + malonyl-[ACP] + H(+) = (4S)-4-methyl-3-oxohexanoyl-[ACP] + CO2 + CoA [RHEA:42276]
Member: 3-oxoacyl-[acyl-carrier-protein] reductase (EC 1.1.1.100). Genes: PPOP_3770 (M9LRY0)
  a (3R)-hydroxyacyl-[ACP] + NADP(+) = a 3-oxoacyl-[ACP] + NADPH + H(+) [RHEA:17397]
Member: beta-ketoacyl-[acyl-carrier-protein] synthase I (EC 2.3.1.41); beta-ketoacyl-[acyl-carrier-protein] synthase II (EC 2.3.1.179). Genes: PPOP_3772 (M9M8P0)
  a fatty acyl-[ACP] + malonyl-[ACP] + H(+) = a 3-oxoacyl-[ACP] + holo-[ACP] + CO2 [RHEA:22836]
  (9Z)-hexadecenoyl-[ACP] + malonyl-[ACP] + H(+) = 3-oxo-(11Z)-octadecenoyl-[ACP] + holo-[ACP] + CO2 [RHEA:55040]
Other members. Genes: acpP (PPOP_3771, M9LDD9), PPOP_2396 (M9M6B8)
